Organism: Prunus mume
Source: PlantRegMap
Method: promoter scan with the factor's binding motif, no further support

Genes with the motif in their promoter (230):
LOC107880335, LOC103336825, LOC103336650, LOC103336015, LOC103335648, LOC103341674, LOC103333090, LOC103331759, LOC103321230, LOC103330986, LOC103341626, LOC103324314, LOC103330150, LOC103341721, LOC107881902, LOC103327437, LOC103330036, LOC103319385, LOC103338619, LOC103319432, LOC103343162, LOC103335039, LOC103323303, LOC103323965, LOC103324607,
LOC103327743, LOC103331753, TRNAP-UGG, LOC103321195, LOC103339796, LOC107881432, LOC103321171, LOC103344146, LOC103326996, LOC103318851, LOC103325375, LOC103342969, LOC103337641, LOC103323160, LOC103344560, LOC103330650, LOC107881377, LOC107880746, LOC103340890, LOC103328620, LOC103338022, LOC103337810, LOC103343695, LOC103321725, LOC103343167,
LOC103326728, LOC103344065, LOC103321854, LOC107880276, LOC103333545, LOC103342524, LOC107881485, LOC103336458, LOC103344359, LOC103333295, LOC103338842, LOC103323489, LOC103340582, LOC103329537, LOC103332685, LOC103330734, LOC103323516, LOC103322149, LOC103332036, LOC103328212, LOC103333338, LOC103328351, LOC103329071, LOC103329440, LOC103334049,
LOC103333042, LOC103319605, LOC107880127, LOC103326174, LOC103320011, LOC103322195, LOC103320762, LOC103326629, LOC103337389, LOC103323503, LOC103335303, LOC103326760, LOC103331063, LOC107880791, LOC103325296, LOC103339773, LOC103336812, LOC107880422, LOC107880344, LOC103333744, LOC103330606, LOC103318807, LOC103323323, LOC103338893, LOC107880076,
LOC103331362, LOC103328594, LOC103338682, LOC107880133, LOC103327259, LOC103324780, LOC103331525, LOC103341739, LOC103324033, LOC103332220, LOC103330599, LOC103318557, LOC103342736, LOC103335799, LOC107880534, LOC103335010, LOC103327330, LOC103341139, LOC103335601, LOC103326140, LOC103327298, LOC103331203, LOC107880679, LOC103321985, LOC103330629,
LOC103328674, LOC103343777, LOC103321577, LOC103326751, LOC103331210, LOC103344514, LOC103338483, LOC103339739, LOC103329752, LOC103340607, LOC103328490, LOC103341307, LOC103322469, LOC103326730, LOC103330732, LOC103329816, LOC103327109, LOC103330636, LOC103321757, LOC103339632, LOC103335887, LOC103320852, LOC103322616, LOC103328788, LOC103324032,
LOC103330619, LOC103340519, LOC103337570, LOC103334580, LOC103337193, LOC103343366, LOC103338813, LOC103322496, LOC103321607, LOC103342612, LOC103326545, LOC103340287, LOC103332323, LOC103324743, LOC107880119, LOC103332824, LOC103337165, LOC103330896, LOC103333171, LOC103339814, LOC107881091, LOC107880307, LOC103340790, LOC103334285, LOC103338184,
LOC103330663, LOC103329639, LOC103319714, LOC103340479, LOC103324448, TRNAA-UGC, LOC107880685, LOC103342105, LOC103320832, LOC103338296, LOC103341303, LOC103333092, LOC103333923, LOC103336548, LOC107881130, LOC103325396, LOC103322224, LOC103325349, LOC103321012, LOC107880310, LOC103319860, LOC103329514, LOC103335104, LOC103328617, LOC103328919,
LOC103326282, LOC103325471, LOC103331897, LOC103324105, LOC103331921, LOC103344174, LOC103333219, LOC103328824, LOC107880346, LOC103335129, LOC107880126, LOC103318835, LOC103323382, LOC103328675, LOC107881127, LOC103331039, LOC103320107, LOC103322796, LOC107880092, LOC103325630, LOC103320555, LOC103341547, LOC103327925, LOC103331478, LOC103339061,
LOC103321189, LOC107880106, LOC103331935, LOC103329442, LOC103324277

Regulon: LOC103333423 targets
Product: dehydration-responsive element-binding protein 1B
